Organism: Nitrincola tibetensis. Proteins placed by automatic annotation (unreviewed entries).

Sub-pathway: KDO(2)-lipid A from CMP-3-deoxy-D-manno-octulosonate and lipid IV(A)
Step 3 of 4: Kdo2-lipid IVA acyltransferase (EC 2.3.1.241). Genes: lpxL (DN062_04655, A0A364NPT1)
  an alpha-Kdo-(2->4)-alpha-Kdo-(2->6)-lipid IVA + a fatty acyl-[ACP] = an alpha-Kdo-(2->4)-alpha-Kdo-(2->6)-(acyl)-lipid IVA + holo-[ACP] [RHEA:69396]

Not placed at a step:
Other members. Genes: acpP (DN062_03755, A0A364NQM9)

Pathway: KDO(2)-lipid A biosynthesis (glycolipid biosynthesis) in Nitrincola tibetensis.
